Organism: Alteriqipengyuania lutimaris. Proteins placed by automatic annotation (unreviewed entries).

Sub-pathway: L-kynurenine from L-tryptophan
Step 1 of 2: tryptophan 2,3-dioxygenase (EC 1.13.11.11). Genes: kynA (DL238_02300, A0A395LHX1)
  L-tryptophan + O2 = N-formyl-L-kynurenine [RHEA:24536]
Step 2 of 2: arylformamidase (EC 3.5.1.9). Genes: kynB (DL238_02295, A0A395LIM9)
  N-formyl-L-kynurenine + H2O = L-kynurenine + formate + H(+) [RHEA:13009]

Pathway: L-tryptophan degradation via kynurenine pathway (amino-acid degradation) in Alteriqipengyuania lutimaris.
